Proline degradation in Raoultibacter timonensis CE91-St30

Genome GCF_022845715.1 (Actinomycetota); 1 of 2 orthologous groups present.

- AdhE, Succinate-semialdehyde dehydrogenase (COG1012; EC 1.2.1.16): MWL89_RS04205 (WP_244411879.1, 469 aa), MWL89_RS09230 (WP_244385808.1, 494 aa)
  (1) succinate semialdehyde + NADP(+) + H2O = succinate + NADPH + 2 H(+). (2) succinate semialdehyde + NAD(+) + H2O = succinate + NADH + 2 H(+)
Not found in this genome: PutA (COG0506)
